Thiamine diphosphate biosynthesis in Limosilactobacillus panis DSM 6035

Class: Cofactor biosynthesis. Proteins placed by automatic annotation (unreviewed entries).

Sub-pathway: 4-methyl-5-(2-phosphoethyl)-thiazole from 5-(2-hydroxyethyl)-4-methylthiazole
Step 1 of 1: hydroxyethylthiazole kinase (EC 2.7.1.50). Genes: thiM (FD32_GL001080, A0A0R1X5G2)
  5-(2-hydroxyethyl)-4-methylthiazole + ATP = 4-methyl-5-(2-phosphooxyethyl)-thiazole + ADP + H(+) [RHEA:24212]

Sub-pathway: thiamine phosphate from 4-amino-2-methyl-5-diphosphomethylpyrimidine and 4-methyl-5-(2-phosphoethyl)-thiazole
Step 1 of 1: thiamine phosphate synthase (EC 2.5.1.3). Genes: thiE (FD32_GL001082, A0A0R1X3X4)
  2-[(2R,5Z)-2-carboxy-4-methylthiazol-5(2H)-ylidene]ethyl phosphate + 4-amino-2-methyl-5-(diphosphooxymethyl)pyrimidine + 2 H(+) = thiamine phosphate + CO2 + diphosphate [RHEA:47844]
  2-(2-carboxy-4-methylthiazol-5-yl)ethyl phosphate + 4-amino-2-methyl-5-(diphosphooxymethyl)pyrimidine + 2 H(+) = thiamine phosphate + CO2 + diphosphate [RHEA:47848]
  4-methyl-5-(2-phosphooxyethyl)-thiazole + 4-amino-2-methyl-5-(diphosphooxymethyl)pyrimidine + H(+) = thiamine phosphate + diphosphate [RHEA:22328]

Not placed at a step:
Member: tRNA uracil 4-sulfurtransferase (EC 2.8.1.4). Genes: thiI (FD32_GL000299, A0A0R1XH05)
  [ThiI sulfur-carrier protein]-S-sulfanyl-L-cysteine + a uridine in tRNA + 2 reduced [2Fe-2S]-[ferredoxin] + ATP + H(+) = [ThiI sulfur-carrier protein]-L-cysteine + a 4-thiouridine in tRNA + 2 oxidized [2Fe-2S]-[ferredoxin] + AMP + diphosphate [RHEA:24176]
  [ThiS sulfur-carrier protein]-C-terminal Gly-Gly-AMP + S-sulfanyl-L-cysteinyl-[cysteine desulfurase] + AH2 = [ThiS sulfur-carrier protein]-C-terminal-Gly-aminoethanethioate + L-cysteinyl-[cysteine desulfurase] + A + AMP + 2 H(+) [RHEA:43340]
